L-lysine degradation via saccharopine pathway in Poseidonocella pacifica

Class: Amino-acid degradation. Proteins placed by automatic annotation (unreviewed entries).

Sub-pathway: glutaryl-CoA from L-lysine
Step 6 of 6: dihydrolipoyllysine-residue succinyltransferase (EC 2.3.1.61). Genes: SAMN05421688_3197 (A0A1I0YJR2)
  N(6)-[(R)-dihydrolipoyl]-L-lysyl-[protein] + succinyl-CoA = N(6)-[(R)-S(8)-succinyldihydrolipoyl]-L-lysyl-[protein] + CoA [RHEA:15213]
